Target: Prss50
Organism: Rattus norvegicus (translated from human by orthology)
Identifier: D4A1L9

Regulation collected from pathway and interaction resources:
Sp1 (Transcription factor Sp1) induces transcription of Prss50 [ExTRI, GEREDB, HOCOMOCO, TRRUST, DoRothEA confidence A; PMID 17283160, 18462069, 20506264]
A0A0G2JSI8 regulates transcription of Prss50 [HTRIdb; PMID 20610535]
Cebpb (CCAAT/enhancer-binding protein beta) induces transcription of Prss50 [ExTRI, GEREDB, TRRUST, DoRothEA confidence D; PMID 18462069]
E2f4 regulates transcription of Prss50 [HTRIdb; PMID 17531812]